EGFR Transactivation by Gastrin

Organism: Drosophila melanogaster
Source: Reactome R-DME-2179392

Inferred computationally, by protein orthology, from the curated human pathway; names of forms and residue numbers follow that pathway's proteins.

Evidence (PubMed): 20398727, 16816139

Parent pathway: Gastrin-CREB signalling pathway via PKC and MAPK

Steps, following the curated links (steps without a link are placed after those that make their inputs):

Step 1: Diacylgycerol activates Protein kinase C, alpha type
Inputs: Homologues of PRKCA [cytosol] + DAG [plasma membrane]
Outputs: Protein Kinase C, alpha type: DAG [plasma membrane]
Catalyst: Homologues of PRKCA [cytosol], diacylglycerol binding
Where:
  Homologues of PRKCA = any of PRKCA (Pkc53E), PRKCA (inaC)
  DAG = 1,2-diacyl-sn-glycerol
  Protein Kinase C, alpha type: DAG = complex of Homologues of PRKCA, DAG
Evidence (PubMed): 11588141, 11997388
Next: step 2

Step 2: Activated PKC-alpha activate MMP3
Inputs: Homologues of MMP3
Outputs: Homologues of MMP3(100-477)
Compartment: extracellular region
Catalyst: Protein Kinase C, alpha type: DAG [plasma membrane], calcium,diacylglycerol-dependent serine/threonine kinase activity (EC 2.7.11.13)
Where:
  Homologues of MMP3 = any of MMP3 (Mmp2), MMP3 (Mmp1)
  Homologues of MMP3(100-477) = any of MMP3(100-477) (Mmp2), MMP3(100-477) (Mmp1)
Evidence (PubMed): 11836255

Step 3: SOS1-mediated nucleotide exchange of RAS (HB-EFG-initiated)
Inputs: p21 RAS:GDP [plasma membrane] + GTP [cytosol]
Outputs: p21 RAS:GTP [plasma membrane] + GDP [cytosol]
Catalyst: GRB2:SOS1:HB-EGF:p-6Y-EGFR [plasma membrane], guanyl-nucleotide exchange factor activity
Where:
  p21 RAS:GDP = complex of mature p21 RAS, GDP
  mature p21 RAS = any of S-Farn-Me-PalmS KRAS4A (Ras85D), S-Farn-Me PalmS NRAS (Ras85D), S-Farn-Me-2xPalmS HRAS (Ras85D), S-Farn-Me KRAS4B (Ras85D)
  S-Farn-Me-PalmS KRAS4A (Ras85D): with S-farnesyl-L-cysteine methyl ester at 186, S-palmitoyl-L-cysteine at 180
  S-Farn-Me PalmS NRAS (Ras85D): with S-farnesyl-L-cysteine methyl ester at 186, S-palmitoyl-L-cysteine at 181
  S-Farn-Me-2xPalmS HRAS (Ras85D): with S-farnesyl-L-cysteine methyl ester at 186, S-palmitoyl-L-cysteine at 181, S-palmitoyl-L-cysteine at 184
  S-Farn-Me KRAS4B (Ras85D): with S-farnesyl-L-cysteine methyl ester at 185
  p21 RAS:GTP = complex of mature p21 RAS, GTP
  GRB2:SOS1:HB-EGF:p-6Y-EGFR = complex of GRB2-1:SOS1, HB-EGF:p-6Y-EGFR dimer
  GRB2-1:SOS1 = complex of drk(1-217), Sos
  HB-EGF:p-6Y-EGFR dimer = complex of 2 HB-EGF:p-6Y-EGFR
  HB-EGF:p-6Y-EGFR = complex of Ghost homologue of HBEGF(63-148), p-6Y-EGFR (Egfr)
  p-6Y-EGFR (Egfr): with O4'-phospho-L-tyrosine at 1016, O4'-phospho-L-tyrosine at 1069, O4'-phospho-L-tyrosine at 1092, O4'-phospho-L-tyrosine at 1110, O4'-phospho-L-tyrosine at 1172, O4'-phospho-L-tyrosine at 1197
Evidence (PubMed): 8493579

Genes (8): Egfr, Mmp1, Mmp2, Pkc53E, Ras85D, Sos, drk, inaC